Organism: Flavobacterium segetis. Proteins placed by automatic annotation (unreviewed entries).

Member: long-chain-fatty-acyl-CoA reductase (EC 1.2.1.50). Genes: SAMN05444396_105148 (A0A1M5HK65)
  a long-chain fatty aldehyde + NADP(+) + CoA = a long-chain fatty acyl-CoA + NADPH + H(+) [RHEA:15437]

Pathway: fatty acid reduction for biolumincescence (lipid metabolism) in Flavobacterium segetis.
